Pentose phosphate pathway in Flagellimonas olearia

Class: Carbohydrate degradation. Proteins placed by automatic annotation (unreviewed entries).

Sub-pathway: D-glyceraldehyde 3-phosphate and beta-D-fructose 6-phosphate from D-ribose 5-phosphate and D-xylulose 5-phosphate (non-oxidative stage)
Step 2 of 3: transaldolase (EC 2.2.1.2). Genes: tal (DN53_01175, A0A444VPY7)
  D-sedoheptulose 7-phosphate + D-glyceraldehyde 3-phosphate = D-erythrose 4-phosphate + beta-D-fructose 6-phosphate [RHEA:17053]

Sub-pathway: D-ribulose 5-phosphate from D-glucose 6-phosphate (oxidative stage)
Step 1 of 3: glucose-6-phosphate dehydrogenase (NADP(+)) (EC 1.1.1.49); glucose-6-phosphate dehydrogenase [NAD(P)(+)] (EC 1.1.1.363). Genes: zwf (DN53_01785, A0A444VQM0)
  D-glucose 6-phosphate + NADP(+) = 6-phospho-D-glucono-1,5-lactone + NADPH + H(+) [RHEA:15841]
Step 2 of 3: 6-phosphogluconolactonase (EC 3.1.1.31). Genes: pgl (DN53_01780, A0A444VQ89)
  6-phospho-D-glucono-1,5-lactone + H2O = 6-phospho-D-gluconate + H(+) [RHEA:12556]
Step 3 of 3: phosphogluconate dehydrogenase (NADP(+)-dependent, decarboxylating) (EC 1.1.1.44). Genes: DN53_01790 (A0A444VQS2)
  6-phospho-D-gluconate + NADP(+) = D-ribulose 5-phosphate + CO2 + NADPH [RHEA:10116]
